Organism: Marinobacterium stanieri. Proteins placed by automatic annotation (unreviewed entries).

Sub-pathway: iminoaspartate from L-aspartate (oxidase route)
Step 1 of 1: L-aspartate oxidase (EC 1.4.3.16). Genes: SAMN05421647_104352 (A0A1N6SMB6)
  L-aspartate + O2 = iminosuccinate + H2O2 [RHEA:25876]

Sub-pathway: quinolinate from L-kynurenine
Step 2 of 3: kynureninase (EC 3.7.1.3). Genes: kynU (SAMN05421647_104288, A0A1N6SI90)
  3-hydroxy-L-kynurenine + H2O = 3-hydroxyanthranilate + L-alanine + H(+) [RHEA:25143]
  L-kynurenine + H2O = anthranilate + L-alanine + H(+) [RHEA:16813]

Sub-pathway: nicotinate D-ribonucleotide from quinolinate
Step 1 of 1: nicotinate-nucleotide diphosphorylase (carboxylating) (EC 2.4.2.19). Genes: SAMN05421647_101154 (A0A1N6N9N4)
  nicotinate beta-D-ribonucleotide + CO2 + diphosphate = quinolinate + 5-phospho-alpha-D-ribose 1-diphosphate + 2 H(+) [RHEA:12733]

Sub-pathway: deamido-NAD(+) from nicotinate D-ribonucleotide
Step 1 of 1: nicotinate-nucleotide adenylyltransferase (EC 2.7.7.18). Genes: nadD (SAMN05421647_10864, A0A1N6V6E9)
  nicotinate beta-D-ribonucleotide + ATP + H(+) = deamido-NAD(+) + diphosphate [RHEA:22860]

Sub-pathway: NAD(+) from deamido-NAD(+) (L-Gln route)
Step 1 of 1: NAD(+) synthase (glutamine-hydrolyzing) (EC 6.3.5.1). Genes: nadE (SAMN05421647_10979, A0A1N6VRS9)
  deamido-NAD(+) + L-glutamine + ATP + H2O = L-glutamate + AMP + diphosphate + NAD(+) + H(+) [RHEA:24384]

Not placed at a step:
Other members. Genes: SAMN05421647_103392 (A0A1N6RKW6)

Pathway: NAD(+) biosynthesis (cofactor biosynthesis) in Marinobacterium stanieri.
